A KEGG organism pathway
Organism: Bradyrhizobium japonicum E109 (Prokaryotes > Bacteria > Alphaproteobacteria > Bradyrhizobium)
Projected from a reference pathway through KEGG orthologs, so not all of it need apply to this organism.

[Reactions]
L-Methionine => S-Adenosyl-L-methionine. Orthophosphate + Diphosphate + S-Adenosyl-L-methionine <=> ATP + L-Methionine + H2O (R00177, EC 2.5.1.6). Catalysed by S-adenosylmethionine synthetase: RN69_18225.
cis-beta-D-Glucosyl-2-hydroxycinnamate => cis-2-Hydroxycinnamate. cis-beta-D-Glucosyl-2-hydroxycinnamate + H2O <=> cis-2-Hydroxycinnamate + D-Glucose (R04998, EC 3.2.1.21). Catalysed by beta-glucosidase: RN69_17105, RN69_07230.
3-Dehydroshikimate => 3,5-Dehydroshikimate. 3-Dehydroshikimate + NADP+ <=> 3,5-Dehydroshikimate + NADPH + H+ (R12885, EC 1.1.1.25). Catalysed by shikimate dehydrogenase: RN69_09340.

Name of this pathway: Biosynthesis of various plant secondary metabolites - Bradyrhizobium japonicum E109
KEGG pathway bjp00999
Class: Metabolism > Biosynthesis of other secondary metabolites
